DUMP biosynthesis in Gopherus evgoodei

Class: Pyrimidine metabolism. Proteins placed by automatic annotation (unreviewed entries).

Sub-pathway: dUMP from dCTP (dUTP route)
Step 2 of 2: dUTP diphosphatase (EC 3.6.1.23). Genes: DUT (A0A8C4YQL1)
  dUTP + H2O = dUMP + diphosphate + H(+) [RHEA:10248]
